KBase model GCF_000023965.1: Arginine and proline metabolism
Organism: Halomicrobium mukohataei DSM 12286
19 reactions and 15 genes.
The model file names no subsystems; reactions are grouped by the subsystem or pathway that their identifiers have in BiGG, VMH, KEGG or MetaCyc, so a group may be only a fragment of its pathway.

1. N2-Acetyl-L-ornithine:2-oxoglutarate aminotransferase (rxn01637_c0), EC 2.6.1.11
   2-Oxoglutarate + N-Acetylornithine <-> L-Glutamate + 2-Acetamido-5-oxopentanoate  (cytosol)
   Genes: HMUK_RS03705
   KEGG R02283

2. ATP:L-glutamate 5-phosphotransferase (rxn00179_c0), EC 2.7.2.11
   ATP + L-Glutamate <-> ADP + L-Glutamyl 5-phosphate  (cytosol)
   Genes: proB [HMUK_RS16355]
   KEGG R00239

3. L-glutamate-5-semialdehyde:NADP+ 5-oxidoreductase (phosphorylating) (rxn02373_c0), EC 1.2.1.41
   NADPH + H+ + L-Glutamyl 5-phosphate -> NADP + Phosphate + L-Glutamate5-semialdehyde  (cytosol)
   Genes: HMUK_RS16360
   KEGG R03313

4. L-glutamate 5-semialdehyde dehydratase (spontaneous) (rxn02374_c0)
   L-Glutamate5-semialdehyde -> H2O + H+ + 1-Pyrroline-5-carboxylate  (cytosol)
   KEGG R03314

5. Proline dehydrogenase (rxn09188_c0), EC 1.5.99.8
   FAD + L-Proline <-> FADH2 + 1-Pyrroline-5-carboxylate  (cytosol)
   Genes: HMUK_RS05285

6. L-Proline:NADP+ 5-oxidoreductase (rxn00931_c0), EC 1.5.1.2
   NADP + L-Proline <-> NADPH + 2 H+ + 1-Pyrroline-5-carboxylate  (cytosol)
   Genes: proC [HMUK_RS16350]
   KEGG R01251

7. L-Proline:NAD+ 5-oxidoreductase (rxn00929_c0), EC 1.5.1.2
   NAD + L-Proline <-> NADH + 2 H+ + 1-Pyrroline-5-carboxylate  (cytosol)
   Genes: proC [HMUK_RS16350]
   KEGG R01248

8. N2-Acetyl-L-ornithine:L-glutamate N-acetyltransferase (rxn01636_c0), EC 2.3.1.35
   L-Glutamate + N-Acetylornithine -> Ornithine + N-Acetyl-L-glutamate  (cytosol)
   KEGG R02282

9. L-ornithine ammonia-lyase (cyclizing; L-proline-forming) (rxn00471_c0), EC 4.3.1.12
   Ornithine -> NH3 + L-Proline  (cytosol)
   Genes: HMUK_RS13500 and HMUK_RS04640
   KEGG R00671

10. N2-Acetyl-L-ornithine amidohydrolase (rxn00469_c0), EC 3.5.1.14, 3.5.1.16
   H2O + N-Acetylornithine <-> Acetate + Ornithine  (cytosol)
   Genes: HMUK_RS01320 and HMUK_RS15330
   KEGG R00669

11. Carbamoyl-phosphate:L-ornithine carbamoyltransferase (rxn01019_c0), EC 2.1.3.3
   Ornithine + Carbamoylphosphate -> Phosphate + H+ + Citrulline  (cytosol)
   Genes: argF [HMUK_RS03715]
   KEGG R01398

12. L-ornithine carboxy-lyase (putrescine-forming) (rxn00470_c0), EC 4.1.1.17
   Ornithine + H+ -> CO2 + Putrescine  (cytosol)
   KEGG R00670

13. ATP:N-acetyl-L-glutamate 5-phosphotransferase (rxn01917_c0), EC 2.7.2.8
   ATP + N-Acetyl-L-glutamate <-> ADP + n-acetylglutamyl-phosphate  (cytosol)
   Genes: HMUK_RS03700
   KEGG R02649

14. N-acetyl-L-glutamate-5-semialdehyde:NADP+ 5-oxidoreductase (phosphrylating) (rxn02465_c0), EC 1.2.1.38
   NADPH + H+ + n-acetylglutamyl-phosphate -> NADP + Phosphate + 2-Acetamido-5-oxopentanoate  (cytosol)
   Genes: argC [HMUK_RS03695]
   KEGG R03443

15. L-Arginine amidinohydrolase (rxn00394_c0), EC 3.5.3.1
   H2O + L-Arginine -> Ornithine + Urea  (cytosol)
   Genes: rocF [HMUK_RS13260]
   KEGG R00551

16. trans-4-Hydroxy-L-proline:(acceptor) oxidoreductase (rxn02359_c0), EC 1.5.-.-
   FAD + trans-4-Hydroxy-L-proline <-> FADH2 + 3-Hydroxy-L-1-pyrroline-5-carboxylate  (cytosol)
   Genes: HMUK_RS05285
   KEGG R03295

17. Agmatine amidinohydrolase (rxn00858_c0), EC 3.5.3.11
   H2O + Agmatine -> Urea + Putrescine  (cytosol)
   Genes: HMUK_RS07650
   KEGG R01157

18. 4-Aminobutyraldehyde:NAD+ oxidoreductase (rxn01459_c0), EC 1.2.1.3
   H2O + NADP + 4-Aminobutanal -> NADPH + 2 H+ + GABA  (cytosol)
   Genes: HMUK_RS06320
   KEGG R01986

19. 4-aminobutanal:NAD+ 1-oxidoreductase (rxn01851_c0), EC 1.2.1.-, 1.2.1.19, 1.2.1.3
   H2O + NAD + 4-Aminobutanal -> NADH + 2 H+ + GABA  (cytosol)
   Genes: HMUK_RS06320
   KEGG R02549

Genes: proB, HMUK_RS13500, HMUK_RS04640, HMUK_RS05285, HMUK_RS03705, HMUK_RS03700, rocF, proC, HMUK_RS01320, HMUK_RS15330, HMUK_RS07650, HMUK_RS06320, HMUK_RS16360, argC, argF